nicotine degradation I (pyridine pathway) in Chlorella ohadii
Subsystem of Chlorella Ohadii GEM (fayazsoleymani/c_ohadii_GEM), a genome-scale metabolic model of Chlorella ohadii. It holds 3 reactions and 5 genes.
The model file names no subsystems; reactions are grouped by the subsystem or pathway that their identifiers have in BiGG, VMH, KEGG or MetaCyc, so a group may be only a fragment of its pathway.

1. 4-aminobutyrate transaminase;gamma-aminobutyrate transaminase;4-aminobutyrate aminotransferase, EC 2.6.1.19
   2-oxoglutarate [mitochondrion] + 4-aminobutanoate [mitochondrion] + 7.63583e-05 prot_KAI7844818.1 [0] → L-glutamate [mitochondrion] + succinate semialdehyde [mitochondrion]
   Genes: KAI7841462.1

2. succinate semialdehyde dehydrogenase;succinate-semialdehyde dehydrogenase;succinate-semialdehyde dehydrogenase (NADP+);succinate semialdehyde dehydrogenase (NADP+), EC 1.2.1.79
   H2O [mitochondrion] + NADP+ [mitochondrion] + succinate semialdehyde [mitochondrion] → pmet_SUCCSEMIALDDEHYDROG-RXN [0]
   Genes: KAI7841070.1 or KAI7843680.1

3. 2-oxoglutaramate amidase;2-oxoglutaramate omega-amidase;2-ketoglutaramate amidase, EC 3.5.1.3, 3.5.1.111
   2-oxoglutaramate [cytoplasm] + H2O [cytoplasm] → pmet_RXN-13072 [0]
   Genes: KAI7838506.1 or KAI7836621.1